pyruvate fermentation to isobutanol (engineered) in Saccharina latissima
Subsystem of 16bestgem Saccharina latissima FEMALE, a genome-scale metabolic model of Saccharina latissima. It holds 3 reactions and 6 genes.

1. (S)-2-acetolactate pyruvate-lyase (carboxylating) (ACETOLACTSYN-RXN)
   H+ + 2 pyruvate => (S)-2-acetolactate + CO2  (cytosol)
   Genes: (S_latissima_F_contig2461_7719_1) or (S_latissima_F_contig723_15119_1) or (S_latissima_F_contig1304_2311_1)

2. (R)-2,3-Dihydroxy-3-methylbutanoate:NADP+ oxidoreductase (isomerizing) (ACETOLACTREDUCTOISOM-RXN)
   (S)-2-acetolactate + NADPH + H+ => (2R)-2,3-dihydroxy-3-methylbutanoate + NADP+  (cytosol)
   Genes: (S_latissima_F_contig3036_9347_1) or (S_latissima_F_contig188_5365_1)

3. (R)-2,3-Dihydroxy-3-methylbutanoate hydro-lyase (DIHYDROXYISOVALDEHYDRAT-RXN)
   (2R)-2,3-dihydroxy-3-methylbutanoate => 3-methyl-2-oxobutanoate + H2O  (cytosol)
   Genes: S_latissima_F_contig661_14368_1